272917.10 (emmamglass/ProbioticsAndWomensHealth): Valine, leucine and isoleucine degradation
Organism: Planococcus chinensis
21 reactions and 33 genes.
The model file names no subsystems; reactions are grouped by the subsystem or pathway that their identifiers have in BiGG, VMH, KEGG or MetaCyc, so a group may be only a fragment of its pathway.
Identifiers like dex:HWD60_13890 are KEGG genes, often of other species, which seem to stand in for this genome's matching genes.

1. (S)-3-Hydroxyisobutyryl-CoA hydro-lyase (rxn02949_c), EC 4.2.1.17
   Methacrylyl-CoA + H2O ⇌ (S)-3-Hydroxyisobutyryl-CoA  (cytosol)
   Genes: dex:HWD60_13890

2. Unsaturated Acyl-Coa Hydratase (rxn37861_c), EC 4.2.1.17
   2-methyl-3-hydroxy-butyryl-CoA ⇌ Tiglyl-CoA + H2O  (cytosol)
   Genes: dex:HWD60_13890

3. (R)-Methylmalonyl-Coa Coa-Carbonylmutase (rxn20202_c), EC 5.4.99.2
   L-methylmalonyl-CoA ⇌ Succinyl-CoA  (cytosol)
   Genes: pdg:BCM40_08680 or pfla:Pflav_041560 or pku:AUO94_09240

4. Methylmalonyl-Coa Epimerase (rxn01996_c), EC 5.1.99.1
   L-methylmalonyl-CoA ⇌ D-methylmalonyl-CoA  (cytosol)
   Genes: gfe:Gferi_16885 or pgq:FK545_16290

5. 3-Hydroxy-2-methylpropanoate:NAD+ oxidoreductase (rxn35544_c), EC 1.1.1.31, 1.1.1.35
   (2R)-3-hydroxy-2-methylpropanoate + NAD ⇌ (2S)-2-methyl-3-oxopropanoate + NADH + H+  (cytosol)
   Genes: pnp:IJ22_04600 or phc:BBI08_07525 or rhj:HZY79_16025 or play:DNR44_016460

6. Valine Transaminase (rxn38055_c), EC 2.6.1.42, 2.6.1.6
   L-Valine + 2-Oxoglutarate ⇌ 3-Methyl-2-oxobutanoate + L-Glutamate  (cytosol)
   Genes: pgq:FK545_07930 or phc:BBI08_11965

7. Isoleucine Transaminase (rxn38053_c), EC 2.6.1.42
   L-Isoleucine + 2-Oxoglutarate ⇌ 3MOP + L-Glutamate  (cytosol)
   Genes: pgq:FK545_07930 or phc:BBI08_11965

8. BRANCHED-CHAINAMINOTRANSFERLEU-RXN (rxn38054_c), EC 2.6.1.42, 2.6.1.6, 2.6.1.67
   L-Leucine + 2-Oxoglutarate ⇌ 4MOP + L-Glutamate  (cytosol)
   Genes: pgq:FK545_07930 or phc:BBI08_11965

9. 3-methyl-2-oxobutanoate dehydrogenase, 4-Methyl-2-oxopentanoate transforming (rxn35554_c), EC 1.2.4.4
   TPP + H+ + 4MOP ⇌ 3-Methyl-1-hydroxybutyl-TPP + CO2  (cytosol)
   Genes: vbs:EGM51_15505 or pgq:FK545_16255 or pgq:FK545_16250 or sta:STHERM_c19760 or tvu:AB849_012380

10. L-leucine:NAD+ oxidoreductase(deaminating) (rxn00804_c), EC 1.4.1.9
   L-Leucine + H2O + NAD ⇌ 4MOP + NADH + NH3 + H+  (cytosol)
   Genes: pgq:FK545_16235

11. 3-methyl-2-oxobutanoate dehydrogenase, 3-Methyl-2-oxopentanoate transforming (rxn35553_c), EC 1.2.4.4
   TPP + H+ + 3MOP ⇌ 2-Methyl-1-hydroxybutyl-TPP + CO2  (cytosol)
   Genes: vbs:EGM51_15505 or pgq:FK545_16255 or pgq:FK545_16250 or sta:STHERM_c19760 or tvu:AB849_012380

12. 3-methyl-2-oxobutanoate dehydrogenase (rxn35549_c), EC 1.2.4.4
   TPP + H+ + 3-Methyl-2-oxobutanoate ⇌ CO2 + 2-Methyl-1-hydroxypropyl-TPP  (cytosol)
   Genes: vbs:EGM51_15505 or pgq:FK545_16255 or pgq:FK545_16250 or sta:STHERM_c19760 or tvu:AB849_012380

13. 3-methyl-2-oxobutanoate dehydrogenase, 2-Methyl-1-hydroxypropyl-ThPP transforming (rxn35551_c), EC 1.2.4.4
   2-Methyl-1-hydroxypropyl-TPP + Lipoamide ⇌ TPP + S-(2-Methylpropionyl)-dihydrolipoamide  (cytosol)
   Genes: vbs:EGM51_15505 or pgq:FK545_16255 or pgq:FK545_16250 or sta:STHERM_c19760 or tvu:AB849_012380

14. Dihydrolipoyllysine-Residue (2-Methylpropanoyl)Transferase, Isobutyryl-Coa Forming (rxn35538_c), EC 2.3.1.168
   CoA + S-(2-Methylpropionyl)-dihydrolipoamide ⇌ Isobutyryl-CoA + Dihydrolipoamide  (cytosol)
   Genes: pgq:FK545_16260

15. L-Valine:NAD+ oxidoreductase(deaminating) (rxn01045_c), EC 1.4.1.-, 1.4.1.23, 1.4.1.9
   H2O + NAD + L-Valine ⇌ NADH + NH3 + H+ + 3-Methyl-2-oxobutanoate  (cytosol)
   Genes: pgq:FK545_16235

16. Isovaleryl-Coa Dehydrogenase (rxn27956_c), EC 1.3.8.4, 1.3.99.10, 1.3.99.3
   Isovaleryl-CoA + FAD ⇌ FADH2 + Dimethylacryloyl-CoA  (cytosol)
   Genes: fre:Franean1_4497 or btk:BT9727_2327 or pgq:FK545_08815 or pgq:FK545_09900 or pgq:FK545_13310 or pgq:FK545_04400

17. Enoyl-Coa Hydratase, 3-Hydroxyisovaleryl-Coa Forming (rxn35541_c), EC 4.2.1.17
   Dimethylacryloyl-CoA + H2O ⇌ 3-Hydroxyisovaleryl-CoA  (cytosol)
   Genes: dex:HWD60_13890

18. (S)-Methylmalonate semialdehyde:NAD+ oxidoreductase (rxn32720_c), EC 1.2.1.3
   3-Oxo-2-methylpropanoate + H2O + NAD ⇌ Methylmalonate + NADH + 2 H+  (cytosol)
   Genes: pgq:FK545_01130 or sld:T261_0279

19. (2S,3S)-3-hydroxy-2-methylbutanoyl-CoA:NAD+ oxidoreductase (rxn35545_c), EC 1.1.1.178, 1.1.1.35
   NAD + 2-methyl-3-hydroxy-butyryl-CoA ⇌ NADH + H+ + 2-Methylacetoacetyl-CoA  (cytosol)
   Genes: play:DNR44_016460 or sale:EPH95_16455

20. Acetyl-Coa C-Acyltransferase (rxn33120_c), EC 2.3.1.16, 2.3.1.9
   2-Methylacetoacetyl-CoA + CoA ⇌ Acetyl-CoA + Propionyl-CoA  (cytosol)
   Genes: pln:Plano_0365 or pana:BBH88_15420

21. Propionyl-Coa Carboxylase (rxn20619_c), EC 6.4.1.3
   Propionyl-CoA + ATP + H2CO3 → D-methylmalonyl-CoA + ADP + Phosphate + H+  (cytosol)
   Genes: pgq:FK545_16295 or jte:ASJ30_11395 or sje:AAV35_011580